Chorismate biosynthesis in Mumia zhuanghuii

Class: Metabolic intermediate biosynthesis. Proteins placed by automatic annotation (unreviewed entries).

Sub-pathway: chorismate from D-erythrose 4-phosphate and phosphoenolpyruvate
Step 1 of 7: 3-deoxy-7-phosphoheptulonate synthase (EC 2.5.1.54). Genes: FHE65_18620 (A0A5C4MAS9), FHE65_22305 (A0A5C4MEP7), FE697_007805 (A0A5Q6RZG0), FE697_003235 (A0A5Q6S3I5)
  D-erythrose 4-phosphate + phosphoenolpyruvate + H2O = 7-phospho-2-dehydro-3-deoxy-D-arabino-heptonate + phosphate [RHEA:14717]
Step 2 of 7: 3-dehydroquinate synthase (EC 4.2.3.4). Genes: aroB (FHE65_25255, A0A5C4M9L6), aroB (FE697_006470, A0A5Q6RYS8)
  7-phospho-2-dehydro-3-deoxy-D-arabino-heptonate = 3-dehydroquinate + phosphate [RHEA:21968]
Step 3 of 7: 3-dehydroquinate dehydratase (EC 4.2.1.10). Genes: aroQ (FHE65_04110, A0A5C4N1G2), aroQ (FE697_005265, A0A5Q6S4F5)
  3-dehydroquinate = 3-dehydroshikimate + H2O [RHEA:21096]
Step 4 of 7: shikimate dehydrogenase (NADP(+)) (EC 1.1.1.25). Genes: FE697_006495 (A0A5Q6RYV7)
  shikimate + NADP(+) = 3-dehydroshikimate + NADPH + H(+) [RHEA:17737]
Step 5 of 7: shikimate kinase (EC 2.7.1.71). Genes: aroK (FHE65_25260, A0A5C4M8T6), aroK (FE697_006475, A0A5Q6RYS5)
  shikimate + ATP = 3-phosphoshikimate + ADP + H(+) [RHEA:13121]
Step 6 of 7: 3-phosphoshikimate 1-carboxyvinyltransferase (EC 2.5.1.19). Genes: aroA (FHE65_03390, A0A5C4MJL1), aroA (FE697_009840, A0A5Q6S0G4)
  3-phosphoshikimate + phosphoenolpyruvate = 5-O-(1-carboxyvinyl)-3-phosphoshikimate + phosphate [RHEA:21256]
Step 7 of 7: chorismate synthase (EC 4.2.3.5). Genes: aroC (FHE65_25265, A0A5C4MA49), aroC (FE697_006480, A0A5Q6RZ95)
  5-O-(1-carboxyvinyl)-3-phosphoshikimate = chorismate + phosphate [RHEA:21020]
